# Annulohypoxylon nitens CBS 120705 v1.0 (Annnit1)

Carbohydrate-active enzymes of this genome, by CAZy family (JGI protein ids).
Taxonomy ID: 326626
Lineage: cellular organisms; Eukaryota; Opisthokonta; Fungi; Dikarya; Ascomycota; saccharomyceta; Pezizomycotina; leotiomyceta; sordariomyceta; Sordariomycetes; Xylariomycetidae; Xylariales; Hypoxylaceae; Annulohypoxylon
PMID: 34797921
Glycoside Hydrolases (GH) in 261 proteins; GlycosylTransferases (GT) in 97 proteins; Polysaccharide Lyases (PL) in 12 proteins; Carbohydrate Esterases (CE) in 28 proteins; Auxiliary Activitys (AA) in 97 proteins; Carbohydrate-Binding Modules (CBM) in 46 proteins

GH1 (1): 447590
GH2 (10): 449803; 187634; 295560; 487591; 162780; 463206; 296779; 456384; 484203; 457255
GH3 (22): 488388; 134061; 488483; 298232; 379426; 487582; 6921; 489457; 109147; 471771; 282937; 9488; 487636; 485707; 488107; 423303; 469947; 487609; 146477; 481373; 429740; 487727
GH5 (15): 486391; 490065; 449458; 214589; 493770; 481301; 490584; 356907; 300139; 415185; 479662; 340248; 159123; 468631; 490134
GH6 (2): 505643; 59894
GH7 (5): 179687; 500930; 445635; 505478; 506748
GH10 (2): 366529; 501352
GH11 (2): 93983; 495888
GH13 (4): 492105; 485569; 500390; 62683
GH13+GH133 (1): 457533
GH15 (1): 495456
GH15+CBM20 (1): 157282
GH16 (15): 461101; 465716; 43801; 445266; 474250; 298367; 490400; 314877; 368254; 474262; 481471; 490762; 493883; 291503; 416594
GH16+CBM1 (1): 508188
GH17 (7): 354609; 400862; 507360; 492705; 497197; 485251; 113189
GH18 (14): 149005; 324033; 356638; 396125; 500920; 453058; 225539; 484295; 76655; 459698; 10249; 475248; 496591; 144029
GH18+CBM18 (1): 82051
GH18+CBM18+GH18 (1): 26363
GH20 (2): 447546; 494309
GH25 (1): 213668
GH27 (1): 114820
GH27+CBMnc (1): 3982
GH28 (4): 494548; 43770; 507000; 155817
GH29 (2): 84031; 210803
GH30 (4): 343689; 502227; 447896; 230792
GH31 (5): 466230; 480682; 499454; 496598; 109172
GH32 (1): 445414
GH35 (5): 432206; 406046; 461750; 57278; 485431
GH36 (2): 496440; 468706
GH37 (2): 452270; 499031
GH38 (1): 457974
GH43 (12): 51097; 118720; 322827; 466482; 466512; 404617; 333190; 164376; 81514; 468456; 228267; 210951
GH43+CBM35 (3): 214927; 302789; 397356
GH43+CBM91 (3): 362688; 471959; 245747
GH43+CBMnc (3): 478631; 482921; 315064
GH45 (1): 498890
GH47 (8): 461197; 465339; 111438; 488917; 410710; 475583; 141680; 468336
GH51 (2): 176917; 342840
GH53 (1): 507354
GH54+CBM42 (1): 488013
GH55 (6): 186899; 490966; 489434; 490125; 491683; 115838
GH62 (1): 444739
GH63 (1): 388790
GH64 (3): 497437; 19052; 472137
GH67 (1): 238821
GH71 (2): 78532; 489789
GH72 (4): 450660; 247855; 450984; 188187
GH72+CBM43 (2): 61029; 314524
GH74 (1): 317028
GH75 (1): 320997
GH76 (11): 389526; 458692; 277557; 128528; 464501; 453964; 296058; 486833; 487519; 339884; 443599
GH78 (4): 443563; 468617; 483536; 325849
GH79 (6): 329219; 496772; 146610; 506010; 502619; 451809
GH81 (1): 330538
GH92 (7): 116138; 489841; 478864; 498625; 489161; 245709; 243518
GH93 (4): 498952; 479701; 496489; 449523
GH94 (1): 314356
GH95 (1): 503896
GH105 (3): 134725; 8752; 122114
GH115 (1): 496892
GH125 (3): 506834; 481261; 424629
GH127 (1): 487181
GH128 (4): 170201; 480966; 498121; 500382
GH131 (1): 27363
GH132 (2): 140425; 104613
GH142 (1): 287305
GH152 (1): 461867
GH154 (1): 494786
GH195 (1): 456608
GHnc (8): 506391; 421281; 448610; 493202; 451970; 485770; 496086; 468124
GT1 (13): 82106; 499283; 466944; 481631; 444713; 493083; 443766; 487058; 502116; 160782; 487260; 480249; 472075
GT2 (12): 454944; 352961; 471075; 498857; 453217; 196114; 487055; 363509; 258410; 78291; 431706; 499674
GT3 (1): 302087
GT4 (5): 483188; 448952; 500410; 491987; 491518
GT8 (3): 494845; 233075; 449092
GT15 (6): 223126; 315676; 53409; 381401; 503421; 487796
GT17 (1): 452247
GT20 (3): 457388; 216584; 287611
GT21 (1): 483571
GT22 (4): 228172; 27893; 494281; 226856
GT24 (1): 469833
GT31 (2): 166741; 484025
GT32 (2): 62234; 405107
GT33 (1): 488819
GT34 (2): 350929; 175475
GT35 (1): 495489
GT39 (3): 173039; 356789; 498203
GT41 (1): 391540
GT48 (1): 497200
GT50 (1): 501528
GT57 (2): 445146; 463238
GT58 (1): 492867
GT59 (1): 229366
GT62 (4): 131044; 353792; 464119; 442028
GT66 (1): 452299
GT69 (2): 497493; 456653
GT76 (1): 321769
GT90 (5): 484019; 73578; 33879; 484417; 499862
GT139 (1): 53389
GTnc (15): 254171; 476724; 451317; 404674; 197605; 19124; 508144; 88757; 488167; 465353; 187654; 499938; 79968; 255697; 347091
PL1 (2): 491137; 277778
PL3 (1): 499502
PL4 (5): 230964; 94512; 484772; 456761; 492790
PL20 (2): 13273; 25317
PL26 (1): 498815
PL42 (1): 81135
CE1 (4): 479562; 472702; 452886; 151310
CE3 (2): 101148; 492255
CE4 (3): 289776; 362254; 478472
CE5 (7): 94716; 33121; 499260; 149441; 116652; 470545; 502535
CE8+CE8 (1): 324850
CE8+CE8+CE8+CE8 (1): 476173
CE9 (1): 109167
CE12 (2): 464396; 208068
CE15 (2): 498831; 143398
CE16 (1): 116838
CEnc (2): 493789; 407767
AA1 (9): 499947; 488962; 495893; 126469; 452771; 491902; 456483; 138749; 498563
AA2 (4): 351248; 497939; 295451; 316110
AA3 (39): 503238; 444176; 488765; 451085; 54291; 482696; 379671; 501068; 489646; 231826; 257197; 485335; 505454; 483651; 119032; 489573; 477729; 488776; 503724; 489774; 466416; 256566; 484454; 458950; 401840; 500027; 504045; 505557; 501255; 291844; 149445; 92206; 317710; 4495; 487362; 482698; 474369; 9759; 111451
AA4 (3): 487526; 498370; 240056
AA5 (1): 101870
AA6 (1): 475270
AA7 (1): 502495
AA8 (3): 210746; 489785; 282470
AA8+AA3 (1): 500268
AA8+AA3+CBM1 (1): 505866
AA9 (21): 500606; 472878; 504085; 505367; 64026; 478893; 472726; 336887; 498117; 267495; 444583; 113662; 464703; 143137; 208888; 259393; 197028; 470024; 456844; 419891; 244552
AA9+CBM1 (2): 149466; 310572
AA11 (4): 490554; 166982; 506746; 382481
AA12 (2): 223040; 500448
AA13+CBM20 (1): 507855
AA14 (1): 482100
AA16 (1): 10237
CBM13 (2): 255901; 478039
CBM18 (1): 346418
CBM18+CBM18+CBM18 (1): 489897
CBM18+CBM18+CBM18+CE4 (1): 250920
CBM18+CBM18+GH18 (1): 443126
CBM18+CE4+CBM18+CBM18 (1): 490248
CBM18+GH16 (1): 46611
CBM18+GH18 (1): 396016
CBM21 (1): 501754
CBM48 (1): 465435
CBM48+GH13 (1): 485600
CBM50 (4): 453309; 7289; 495010; 343686
CBM50+CBM18+GH18 (1): 504841
CBM50+CBM50 (2): 137980; 492421
CBM50+CBM50+CBM50+CBM18+GH18 (1): 239999
CBM52 (1): 488624
CBMnc (2): 494413; 460519